Organism: Brassica rapa
Source: MapMan bin assignment (PLAZA 5.0)

Genes assigned to this bin (6):
BraA03t11036Z, BraA03t11045Z, BraA04t17937Z, BraA04t17939Z, BraA05t20330Z, BraA05t20336Z

MapMan bin: Protein biosynthesis > ribosome biogenesis > small ribosomal subunit (SSU) > SSU proteome > component RPS3
Identifier: 17.1.3.1.3
Parent bin: Protein biosynthesis > ribosome biogenesis > small ribosomal subunit (SSU) > SSU proteome
